# RNA biosynthesis > transcriptional regulation > C2C2 transcription factor superfamily > transcription factor (BBX-DBB)

Organism: Cucumis sativus L.
Source: MapMan bin assignment (PLAZA 5.0)

Genes assigned to this bin (7):
- CsaV3_4G005810
- CsaV3_2G015160
- CsaV3_4G008210
- CsaV3_6G006790
- CsaV3_2G029230
- CsaV3_7G000270
- CsaV3_6G046900

Identifier: 15.5.1.1
Parent bin: RNA biosynthesis > transcriptional regulation > C2C2 transcription factor superfamily
